Lipopolysaccharide biosynthesis in Breoghania corrubedonensis

Class: Bacterial outer membrane biogenesis. Proteins placed by automatic annotation (unreviewed entries).

Member: 3-deoxy-8-phosphooctulonate synthase (EC 2.5.1.55). Genes: kdsA (C8N35_103201, A0A2T5VB96)
  D-arabinose 5-phosphate + phosphoenolpyruvate + H2O = 3-deoxy-alpha-D-manno-2-octulosonate-8-phosphate + phosphate [RHEA:14053]
